GMP biosynthesis in Algoriphagus ornithinivorans

Class: Purine metabolism. Proteins placed by automatic annotation (unreviewed entries).

Sub-pathway: GMP from XMP (L-Gln route)
Step 1 of 1: GMP synthase (glutamine-hydrolyzing) (EC 6.3.5.2). Genes: guaA (SAMN04488519_106262, A0A1I5H310)
  XMP + L-glutamine + ATP + H2O = GMP + L-glutamate + AMP + diphosphate + 2 H(+) [RHEA:11680]
